Pathway: One carbon pool by folate - Finegoldia magna
KEGG pathway fma00670
Organism: Finegoldia magna (Prokaryotes > Bacteria > other Bacillota > Finegoldia)
Genes are placed on KEGG's reference pathway by orthology. The organism may not use every step.
Class: Metabolism > Metabolism of cofactors and vitamins

[C1-unit interconversion, prokaryotes (module M00140, complete in this genome)]
Step 1: Tetrahydrofolate <=> 5,10-Methylenetetrahydrofolate. 5,10-Methylenetetrahydrofolate + Glycine + H2O <=> Tetrahydrofolate + L-Serine (R00945, EC 2.1.2.1). Catalysed by glycine hydroxymethyltransferase: FMG_0855.
Step 2: 5,10-Methylenetetrahydrofolate <=> 5,10-Methenyltetrahydrofolate. 5,10-Methylenetetrahydrofolate + NADP+ <=> 5,10-Methenyltetrahydrofolate + NADPH (R01220, EC 1.5.1.5). Catalysed by methylenetetrahydrofolate dehydrogenase (NADP+) / methenyltetrahydrofolate cyclohydrolase: FMG_0575.
Step 3: 5,10-Methenyltetrahydrofolate <=> 10-Formyltetrahydrofolate. 5,10-Methenyltetrahydrofolate + H2O <=> 10-Formyltetrahydrofolate + H+ (R01655, EC 3.5.4.9). Catalysed by methylenetetrahydrofolate dehydrogenase (NADP+) / methenyltetrahydrofolate cyclohydrolase: FMG_0575.
Step 4: 10-Formyltetrahydrofolate <=> Tetrahydrofolate. Tetrahydrofolate + Formate + ATP <=> ADP + Orthophosphate + 10-Formyltetrahydrofolate (R00943, EC 6.3.4.3). Catalysed by formate--tetrahydrofolate ligase: FMG_0461.

[Further reactions]
L-Methionine => S-Adenosyl-L-methionine. Orthophosphate + Diphosphate + S-Adenosyl-L-methionine <=> ATP + L-Methionine + H2O (R00177, EC 2.5.1.6). Catalysed by S-adenosylmethionine synthetase: FMG_1158.
Tetrahydrofolate <=> 5,10-Methylenetetrahydrofolate. [Protein]-S8-aminomethyldihydrolipoyllysine + Tetrahydrofolate <=> Dihydrolipoylprotein + 5,10-Methylenetetrahydrofolate + Ammonia (R04125, EC 2.1.2.10). Catalysed by glycine cleavage system T protein (aminomethyltransferase): FMG_0462.
Dihydrofolate <=> Tetrahydrofolate. Tetrahydrofolate + NAD+ <=> Dihydrofolate + NADH + H+ (R00936, EC 1.5.1.3). Catalysed by dihydrofolate reductase: FMG_0268.
Dihydrofolate <=> Tetrahydrofolate. Tetrahydrofolate + NADP+ <=> Dihydrofolate + NADPH + H+ (R00939, EC 1.5.1.3). Catalysed by dihydrofolate reductase: FMG_0268.
5,10-Methylenetetrahydrofolate <=> Tetrahydrofolate. 5,10-Methylenetetrahydrofolate + dUMP + NADPH + H+ <=> Tetrahydrofolate + dTMP + NADP+ (R06613, EC 2.1.1.148). Catalysed by thymidylate synthase (FAD): FMG_0416.
5,10-Methenyltetrahydrofolate => Folinic acid. Folinic acid <=> 5,10-Methenyltetrahydrofolate + H2O (R02300, EC 2.1.2.10). Catalysed by glycine cleavage system T protein (aminomethyltransferase): FMG_0462.
Folinic acid => 5,10-Methenyltetrahydrofolate. ATP + Folinic acid + H+ <=> ADP + Orthophosphate + 5,10-Methenyltetrahydrofolate (R02301, EC 6.3.3.2). Catalysed by 5-formyltetrahydrofolate cyclo-ligase: FMG_1186.
5,10-Methenyltetrahydrofolate => Tetrahydrofolate. 5'-Phosphoribosylglycinamide + 5,10-Methenyltetrahydrofolate + H2O <=> 5'-Phosphoribosyl-N-formylglycinamide + Tetrahydrofolate (R04326, EC 2.1.2.2). Catalysed by phosphoribosylglycinamide formyltransferase 1: FMG_1361.
10-Formyltetrahydrofolate <=> Tetrahydrofolate. 10-Formyltetrahydrofolate + 5'-Phosphoribosylglycinamide <=> Tetrahydrofolate + 5'-Phosphoribosyl-N-formylglycinamide (R04325, EC 2.1.2.2). Catalysed by phosphoribosylglycinamide formyltransferase 1: FMG_1361.
10-Formyltetrahydrofolate <=> Tetrahydrofolate. 10-Formyltetrahydrofolate + 1-(5'-Phosphoribosyl)-5-amino-4-imidazolecarboxamide <=> Tetrahydrofolate + 1-(5'-Phosphoribosyl)-5-formamido-4-imidazolecarboxamide (R04560, EC 2.1.2.3). Catalysed by phosphoribosylaminoimidazolecarboxamide formyltransferase / IMP cyclohydrolase: FMG_1360.
Folate => Tetrahydrofolate. Tetrahydrofolate + 2 NAD+ <=> Folate + 2 NADH + 2 H+ (R00937, EC 1.5.1.3). Catalysed by dihydrofolate reductase: FMG_0268.
Folate => Tetrahydrofolate. Tetrahydrofolate + 2 NADP+ <=> Folate + 2 NADPH + 2 H+ (R00940, EC 1.5.1.3). Catalysed by dihydrofolate reductase: FMG_0268.
Folate <=> Dihydrofolate. Dihydrofolate + NAD+ <=> Folate + NADH + H+ (R02235, EC 1.5.1.3). Catalysed by dihydrofolate reductase: FMG_0268.
Folate <=> Dihydrofolate. Dihydrofolate + NADP+ <=> Folate + NADPH + H+ (R02236, EC 1.5.1.3). Catalysed by dihydrofolate reductase: FMG_0268.

[Other genes on the map]
FMG_0464: glycine dehydrogenase subunit [K00282; EC 1.4.4.2]
FMG_0465: glycine dehydrogenase subunit [K00283; EC 1.4.4.2]
FMG_0466: dihydrolipoamide dehydrogenase [K00382; EC 1.8.1.4]
FMG_0463: glycine cleavage system H protein [K02437]

[Modules complete in this genome]
C1-unit interconversion, prokaryotes (M00140)
Glycine cleavage system (M00621)
